Propanoate degradation in Mycobacterium marinum M

Class: Organic acid metabolism. Proteins placed by automatic annotation (unreviewed entries).

Member: aconitate hydratase (EC 4.2.1.3); 2-methylisocitrate dehydratase (EC 4.2.1.99). Genes: acn (MMAR_2282, B2HPC7)
  citrate = D-threo-isocitrate [RHEA:10336]
  (2S,3R)-3-hydroxybutane-1,2,3-tricarboxylate = 2-methyl-cis-aconitate + H2O [RHEA:17941]
Member: methylisocitrate lyase (EC 4.1.3.30). Genes: MMAR_1380 (B2HFJ4)
  (2S,3R)-3-hydroxybutane-1,2,3-tricarboxylate = pyruvate + succinate [RHEA:16809]
